Cytoskeleton organisation > microfilament network > actin polymerisation > SCAR/WAVE ARP2/3-activating complex > component ABIL
Aquilegia oxysepala, MapMan bin assignment (PLAZA 5.0)

Identifier: 20.2.2.2.5
Parent bin: Cytoskeleton organisation > microfilament network > actin polymerisation > SCAR/WAVE ARP2/3-activating complex

Genes assigned to this bin (5):
Aqoxy7G01594, Aqoxy7G00223, Aqoxy5G04248, Aqoxy2G00703, Aqoxy7G00062
